# ECM-receptor interaction - Monopterus albus (swamp eel)
KEGG pathway malb04512
Organism: Monopterus albus (swamp eel) (Eukaryotes > Animals > Fishes > other Teleostei)
Genes are placed on KEGG's reference pathway by orthology. The organism may not use every step.
Class: Environmental Information Processing > Signaling molecules and interaction

Interactions and regulation (reference wiring, genes placed by orthology):
  Key: -> activation, -| inhibition, => induced expression, =| repressed expression, --- binding, -+- dissociation, ..> indirect effect, -/- lost interaction, ... state change.
  col1a1a group (col1a1a, col1a2, col1a1b, col2a1a, col2a1b, col4a2, col4a1, col4a6, col4a5, col6a1, col6a2, col9a2, col9a1a, col9a1b, col9a3, 109957671 [COL4A], 109957725 [COL4A], 109957105 [COL6A], 109970071 [COL6A], 109970073 [COL6A], 109971731 [COL6A]) -> the complex of 109967079 [ITGB1]/109972471 [ITGB1] + itga1
  lamc1 group (lamc1, lamb1a, lama2, lama1, lama3, lama5, lama4, lamb2l, lamb2, lamb3, lamb4, lamc2, lamc3) -> the complex of 109967079 [ITGB1]/109972471 [ITGB1] + itga1
  col1a1a group -> the complex of itga2.2 + 109967079 [ITGB1]/109972471 [ITGB1]
  lamc1 group -> the complex of itga2.2 + 109967079 [ITGB1]/109972471 [ITGB1]
  fn1b/fn1a -> the complex of itga8 + 109967079 [ITGB1]/109972471 [ITGB1]
  vtnb -> the complex of itga8 + 109967079 [ITGB1]/109972471 [ITGB1]
  tnn group (tnn, tnr, tncb, 109952480 [TN], 109969769 [TN]) -> the complex of itga8 + 109967079 [ITGB1]/109972471 [ITGB1]
  the complex of npnta/109972937 [NPNT] + frem1a group (frem1a, frem1b, frem2b, frem2) + fras1 -> the complex of itga8 + 109967079 [ITGB1]/109972471 [ITGB1]
  vtnb -> the complex of itgav + itgb3b/109964262 [ITGB3]
  fn1b/fn1a -> the complex of itgav + itgb3b/109964262 [ITGB3]
  vwf -> the complex of itgav + itgb3b/109964262 [ITGB3]
  col1a1a group -> cd44b
  cd44b is linked to Hyaluronic acid via Hyaluronic acid
  fn1b/fn1a -> cd44b
  lamc1 group -> cd44b
  col1a1a group -> sdc4
  fn1b/fn1a -> sdc4
  chad -> the complex of itga2.2 + 109967079 [ITGB1]/109972471 [ITGB1]
  lamc1 group -> the complex of itga3b/109972654 [ITGA3] + 109967079 [ITGB1]/109972471 [ITGB1]
  reln -> the complex of itga3b/109972654 [ITGA3] + 109967079 [ITGB1]/109972471 [ITGB1]
  thbs1b group (thbs1b, thbs1a, thbs4a, thbs2a, comp, thbs3a, thbs4b, 109962990 [THBS2S]) -> the complex of itga3b/109972654 [ITGA3] + 109967079 [ITGB1]/109972471 [ITGB1]
  col1a1a group -> the complex of itga3b/109972654 [ITGA3] + 109967079 [ITGB1]/109972471 [ITGB1]
  tnn group -> the complex of itga9 + 109967079 [ITGB1]/109972471 [ITGB1]
  col1a1a group -> the complex of itga9 + 109967079 [ITGB1]/109972471 [ITGB1]
  lamc1 group -> the complex of itga9 + 109967079 [ITGB1]/109972471 [ITGB1]
  tnn group -> the complex of itgav + itgb3b/109964262 [ITGB3]
  thbs1b group -> the complex of itgav + itgb3b/109964262 [ITGB3]
  vtnb -> the complex of itga2b + itgb3b/109964262 [ITGB3]
  fn1b/fn1a -> the complex of itga2b + itgb3b/109964262 [ITGB3]
  vwf -> the complex of itga2b + itgb3b/109964262 [ITGB3]
  thbs1b group -> the complex of itga2b + itgb3b/109964262 [ITGB3]
  thbs1b group -> sdc4
  tnn group -> sdc4
  lamc1 group -> sv2ca group (sv2ca, sv2a, sv2, 109951268 [SV2], 109958742 [SV2], 109967797 [SV2])
  fn1b/fn1a -> the complex of itga3b/109972654 [ITGA3] + 109967079 [ITGB1]/109972471 [ITGB1]
  fn1b/fn1a -> the complex of itga4 + 109967079 [ITGB1]/109972471 [ITGB1]
  col1a1a group -> the complex of itga10 + 109967079 [ITGB1]/109972471 [ITGB1]
  col1a1a group -> the complex of itga11a/109969127 [ITGA11] + 109967079 [ITGB1]/109972471 [ITGB1]
  fn1b/fn1a -> the complex of itgav + 109967079 [ITGB1]/109972471 [ITGB1]
  vtnb -> the complex of itgav + itgb5
  fn1b/fn1a -> the complex of itgb6 + itgav
  thbs1b group -> cd36
  vwf -> the complex of gp9 + gp1bb + 109972923 [GP1BA] + 109958326 [GP5]
  fn1b/fn1a -> 109967079 [ITGB1]/109972471 [ITGB1]
  lamc1 group -> the complex of itga6a/109969365 [ITGA6] + 109967079 [ITGB1]/109972471 [ITGB1]
  vtnb -> the complex of itgav + 109967079 [ITGB1]/109972471 [ITGB1]
  tnn group -> the complex of itgb6 + itgav
  col1a1a group -> the complex of itgb8 + itgav
  fn1b/fn1a -> the complex of itgb8 + itgav
  lamc1 group -> the complex of itgb8 + itgav
  lamc1 group -> dag1
  agrn -> dag1
  hspg2 -> dag1
  lamc1 group -> the complex of itga7 + 109967079 [ITGB1]/109972471 [ITGB1]
  fn1b/fn1a -> itga4
  vtnb -> the complex of itgb8 + itgav
  lamc1 group -> the complex of itgb4 + itga6a/109969365 [ITGA6]
  hmmr is linked to Hyaluronic acid via Hyaluronic acid

Genes:
  vwf (109967704): von Willebrand factor [K03900]
  thbs4a (109957036): thrombospondin-4-B-like [K04659]
  thbs2a (109961960): thrombospondin-2 isoform X1 [K04659]
  109962990: thrombospondin-2-like [K04659]
  comp (109966893): LOW QUALITY PROTEIN: cartilage oligomeric matrix protein [K04659]
  thbs3a (109970885): thrombospondin-3 [K04659]
  thbs4b (109972354): LOW QUALITY PROTEIN: thrombospondin-4-B-like [K04659]
  lamc1 (109973981): laminin, gamma 1 [K05635]
  lamb1a (109952782): laminin subunit beta-1-like [K05636]
  lama2 (109962325): laminin, alpha 1/2 [K05637]
  lama1 (109974984): laminin, alpha 1/2 [K05637]
  fn1b (109964120): fibronectin-like isoform X1 [K05717]
  fn1a (109968550): LOW QUALITY PROTEIN: fibronectin-like [K05717]
  109967079: integrin beta-1-like [K05719]
  109972471: integrin beta-1-like isoform X1 [K05719]
  col1a1a (109951101): collagen alpha-1(I) chain-like [K06236]
  col1a2 (109968174): LOW QUALITY PROTEIN: collagen alpha-2(I) chain [K06236]
  col1a1b (109974887): collagen alpha-1(I) chain-like isoform X1 [K06236]
  109957671: collagen alpha-1(IV) chain-like isoform X1 [K06237]
  109957725: collagen alpha-4(IV) chain-like [K06237]
  col4a2 (109965356): collagen alpha-2(IV) chain-like [K06237]
  col4a1 (109965383): collagen alpha-1(IV) chain-like [K06237]
  col4a6 (109973861): collagen alpha-6(IV) chain isoform X1 [K06237]
  col4a5 (109973862): collagen alpha-5(IV) chain isoform X1 [K06237]
  109957105: collagen alpha-2(VI) chain-like isoform X1 [K06238]
  col6a1 (109962645): collagen alpha-1(VI) chain [K06238]
  col6a2 (109962676): collagen alpha-2(VI) chain [K06238]
  109970071: collagen alpha-6(VI) chain-like [K06238]
  109970073: LOW QUALITY PROTEIN: collagen alpha-6(VI) chain-like [K06238]
  109971731: collagen alpha-3(VI) chain-like [K06238]
  lama3 (109957737): laminin, alpha 3/5 [K06240]
  lama5 (109965221): laminin, alpha 3/5 [K06240]
  lama4 (109966580): laminin, alpha 4 [K06241]
  lamb2l (109970401): laminin, beta 2 [K06243]
  lamb2 (109970407): laminin, beta 2 [K06243]
  lamb3 (109970386): laminin, beta 3 [K06244]
  lamb4 (109952781): laminin, beta 4 [K06245]
  lamc2 (109973989): laminin, gamma 2 [K06246]
  lamc3 (109971320): laminin, gamma 3 [K06247]
  chad (109962690): chondroadherin [K06248]
  reln (109973313): reelin [K06249; EC 3.4.21.-]
  vtnb (109970461): vitronectin [K06251]
  109952480: tenascin-like [K06252]
  tnn (109957630): tenascin-N-like [K06252]
  tnr (109957642): tenascin-R isoform X1 [K06252]
  tncb (109959657): tenascin-like isoform X1 [K06252]
  109969769: tenascin-like isoform X1 [K06252]
  agrn (109967151): agrin [K06254]
  hspg2 (109951229): basement membrane-specific heparan sulfate proteoglycan core protein [K06255]
  cd44b (109968725): CD44 antigen [K06256]
  109951268: synaptic vesicle glycoprotein 2B-like isoform X1 [K06258]
  sv2ca (109956886): synaptic vesicle glycoprotein 2C-like isoform X1 [K06258]
  109958742: synaptic vesicle glycoprotein 2A-like [K06258]
  sv2a (109965570): synaptic vesicle glycoprotein 2A isoform X1 [K06258]
  109967797: synaptic vesicle glycoprotein 2C-like [K06258]
  sv2 (109973138): synaptic vesicle glycoprotein 2B-like [K06258]
  cd36 (109969715): platelet glycoprotein 4 [K06259]
  109958326: leucine-rich repeat-containing protein 15-like [K06260]
  109972923: platelet glycoprotein Ib alpha chain [K06261]
  gp1bb (109956571): platelet glycoprotein Ib beta chain [K06262]
  gp9 (109966058): platelet glycoprotein IX [K06263]
  dag1 (109966907): dystroglycan-like [K06265]
  hmmr (109956471): hyaluronan mediated motility receptor-like isoform X1 [K06267]
  itga2b (109972671): integrin alpha-IIb [K06476]
  itga1 (109972359): integrin alpha 1 [K06480]
  itga2.2 (109956637): integrin alpha 2 [K06481]
  itga3b (109963561): integrin alpha 3 [K06482]
  109972654: integrin alpha 3 [K06482]
  itga4 (109965437): integrin alpha 4 [K06483]
  itga6a (109958055): integrin alpha 6 [K06485]
  109969365: integrin alpha 6 [K06485]
  itgav (109971942): integrin alpha-V isoform X1 [K06487]
  itgb3b (109963088): integrin beta-3-like [K06493]
  109964262: integrin beta-3-like [K06493]
  itgb4 (109974900): integrin beta 4 [K06525]
  itga7 (109957541): integrin alpha 7 [K06583]
  itga8 (109967360): integrin alpha 8 [K06584]
  itga9 (109961642): integrin alpha 9 [K06585]
  itga10 (109964111): integrin alpha 10 [K06586]
  itga11a (109963296): integrin alpha 11 [K06587]
  109969127: integrin alpha 11 [K06587]
  itgb5 (109972689): integrin beta-5 isoform X1 [K06588]
  itgb6 (109963068): integrin beta 6 [K06589]
  itgb8 (109952761): integrin beta 8 [K06591]
  npnta (109961309): nephronectin [K06824]
  109972937: nephronectin [K06824]
  col9a2 (109951741): collagen type IX alpha [K08131]
  col9a1a (109951844): collagen type IX alpha [K08131]
  col9a1b (109961872): collagen type IX alpha [K08131]
  col9a3 (109966097): collagen type IX alpha [K08131]
  sdc4 (109966919): syndecan 4 [K16338]
  thbs1b (109962404): thrombospondin-1-like [K16857]
  thbs1a (109967980): thrombospondin-1 [K16857]
  col2a1a (109966086): LOW QUALITY PROTEIN: collagen alpha-1(II) chain-like [K19719]
  col2a1b (109971201): LOW QUALITY PROTEIN: collagen alpha-1(II) chain-like [K19719]
  fras1 (109957351): extracelluar matrix protein FRAS1 [K23379]
  frem1a (109957209): FRAS1-related extracellular matrix protein 1 isoform X1 [K23380]
  frem1b (109965277): FRAS1-related extracellular matrix protein 1-like [K23380]
  frem2b (109967491): FRAS1-related extracellular matrix protein 2-like [K23380]
  frem2 (109971891): FRAS1-related extracellular matrix protein 2 isoform X1 [K23380]
